L-leucine biosynthesis in Phytohabitans suffuscus

Class: Amino-acid biosynthesis. Proteins placed by automatic annotation (unreviewed entries).

Sub-pathway: L-leucine from 3-methyl-2-oxobutanoate
Step 1 of 4: 2-isopropylmalate synthase (EC 2.3.3.13). Genes: leuA_1 (Psuf_030280, A0A6F8YHW0)
  3-methyl-2-oxobutanoate + acetyl-CoA + H2O = (2S)-2-isopropylmalate + CoA + H(+) [RHEA:21524]
Step 2 of 4: 3-isopropylmalate dehydratase (EC 4.2.1.33). Genes: leuD (Psuf_048380, A0A6F8YN12)
  (2R,3S)-3-isopropylmalate = (2S)-2-isopropylmalate [RHEA:32287]
Step 4 of 4: branched-chain-amino-acid transaminase (EC 2.6.1.42). Genes: Psuf_048080 (A0A6F8YMX8)
  L-valine + 2-oxoglutarate = 3-methyl-2-oxobutanoate + L-glutamate [RHEA:24813]
  L-isoleucine + 2-oxoglutarate = (S)-3-methyl-2-oxopentanoate + L-glutamate [RHEA:24801]
  L-leucine + 2-oxoglutarate = 4-methyl-2-oxopentanoate + L-glutamate [RHEA:18321]
